A KEGG organism pathway
Organism: Antennarius striatus (striated frogfish) (Eukaryotes > Animals > Fishes > other Teleostei)
Genes are placed on KEGG's reference pathway by orthology. The organism may not use every step.

## Interactions and regulation (reference wiring, genes placed by orthology)
pan2 binds pan3.

## Genes
pfkmb (137595034): (RefSeq) phosphofructokinase, muscle b [K00850; EC 2.7.1.11]
pfkla (137604785): (RefSeq) ATP-dependent 6-phosphofructokinase, liver type [K00850; EC 2.7.1.11]
137611996: ATP-dependent 6-phosphofructokinase, platelet type-like isoform X1 [K00850; EC 2.7.1.11]
pfkma (137612069): (RefSeq) phosphofructokinase, muscle a [K00850; EC 2.7.1.11]
pfkpa (137614050): (RefSeq) ATP-dependent 6-phosphofructokinase, platelet type isoform X1 [K00850; EC 2.7.1.11]
pnpt1 (137603628): (RefSeq) polyribonucleotide nucleotidyltransferase 1, mitochondrial [K00962; EC 2.7.7.8]
parn (137599924): (RefSeq) poly(A)-specific ribonuclease PARN [K01148; EC 3.1.13.4]
eno3 (137590625): (RefSeq) beta-enolase [K01689; EC 4.2.1.11]
eno1b (137595069): (RefSeq) enolase 1b, (alpha) [K01689; EC 4.2.1.11]
137601249: gamma-enolase isoform X1 [K01689; EC 4.2.1.11]
eno1a (137603368): (RefSeq) enolase 1a, (alpha) isoform X1 [K01689; EC 4.2.1.11]
137607179: gamma-enolase [K01689; EC 4.2.1.11]
tent4b (137592737): (RefSeq) terminal nucleotidyltransferase 4B [K03514; EC 2.7.7.19]
137601346: terminal nucleotidyltransferase 4A-like [K03514; EC 2.7.7.19]
tent4a (137607318): (RefSeq) terminal nucleotidyltransferase 4A isoform X1 [K03514; EC 2.7.7.19]
exosc9 (137599950): exosome complex component RRP45 [K03678]
exosc2 (137609020): exosome complex component RRP4 [K03679]
hspa9 (137602581): molecular chaperone DnaK [K04043]
hspd1 (137604702): (RefSeq) 60 kDa heat shock protein, mitochondrial [K04077; EC 5.6.1.7]
exosc1 (137600078): exosome complex component CSL4 [K07573]
cnot4a (137594179): (RefSeq) CCR4-NOT transcription complex subunit 4 isoform X1 [K10643; EC 2.3.2.27]
exosc4 (137612507): exosome complex component RRP41 [K11600]
pan2 (137602516): (RefSeq) PAN2-PAN3 deadenylation complex catalytic subunit PAN2 isoform X1 [K12571; EC 3.1.13.4]
pan3 (137614063): PAB-dependent poly(A)-specific ribonuclease subunit 3 [K12572]
cnot3a (137602142): CCR4-NOT transcription complex subunit 3 [K12580]
137607040: CCR4-NOT transcription complex subunit 3 [K12580]
cnot7 (137602745): CCR4-NOT transcription complex subunit 7/8 [K12581]
cnot8 (137606173): CCR4-NOT transcription complex subunit 7/8 [K12581]
137602296: m7GpppX diphosphatase-like isoform X1 [K12584; EC 3.6.1.59]
137602297: m7GpppX diphosphatase-like [K12584; EC 3.6.1.59]
dis3 (137603771): exosome complex exonuclease DIS3/RRP44 [K12585; EC 3.1.13.-]
exosc8 (137606337): exosome complex component RRP43 [K12586]
exosc6 (137594177): exosome complex component MTR3 [K12587]
exosc7 (137607614): exosome complex component RRP42 [K12589]
exosc5 (137597052): exosome complex component RRP46 [K12590]
exosc10 (137608075): exosome complex exonuclease RRP6 [K12591; EC 3.1.13.-]
c1d (137603831): exosome complex protein LRP1 [K12592]
mphosph6 (137593496): M-phase phosphoprotein 6, animal type [K12593]
zcchc7 (137600117): protein AIR1/2 [K12597]
137602600: protein AIR1/2 [K12597]
mtrex (137608306): (RefSeq) exosome RNA helicase MTR4 [K12598; EC 5.6.2.6]
skic2 (137606906): (RefSeq) superkiller complex protein 2 [K12599; EC 5.6.2.6]
skic3 (137593046): superkiller protein 3 [K12600]
skic8 (137594108): WD repeat-containing protein 61 [K12602]
cnot6l (137592604): (RefSeq) CCR4-NOT transcription complex subunit 6-like isoform X1 [K12603; EC 3.1.13.4]
137602759: CCR4-NOT transcription complex subunit 6 [K12603; EC 3.1.13.4]
cnot1 (137593456): CCR4-NOT transcription complex subunit 1 [K12604]
137589466: CCR4-NOT transcription complex subunit 2 [K12605]
cnot2 (137593625): CCR4-NOT transcription complex subunit 2 [K12605]
cnot9 (137591486): CCR4-NOT transcription complex subunit 9 [K12606]
137605052: CCR4-NOT transcription complex subunit 9 [K12606]
cnot10 (137601588): CCR4-NOT transcription complex subunit 10 [K12607]
dcp1b (137589141): mRNA-decapping enzyme 1B [K12611; EC 3.-.-.-]
dcp2 (137610120): (RefSeq) m7GpppN-mRNA hydrolase [K12613; EC 3.6.1.62]
ddx6 (137596614): (RefSeq) probable ATP-dependent RNA helicase ddx6 [K12614; EC 5.6.2.7]
ddx61 (137607136): (RefSeq) probable ATP-dependent RNA helicase ddx6 [K12614; EC 5.6.2.7]
edc3 (137593938): enhancer of mRNA-decapping protein 3 [K12615]
edc4 (137594199): enhancer of mRNA-decapping protein 4 [K12616]
patl1 (137600039): DNA topoisomerase 2-associated protein PAT1 [K12617]
xrn1 (137612606): 5'-3' exoribonuclease 1 [K12618; EC 3.1.13.-]
xrn2 (137613599): 5'-3' exoribonuclease 2 [K12619; EC 3.1.13.-]
lsm1 (137593115): U6 snRNA-associated Sm-like protein LSm1 [K12620]
lsm2 (137599173): U6 snRNA-associated Sm-like protein LSm2 [K12621]
lsm3 (137611878): U6 snRNA-associated Sm-like protein LSm3 [K12622]
lsm4 (137599099): U6 snRNA-associated Sm-like protein LSm4 [K12623]
lsm5 (137614267): U6 snRNA-associated Sm-like protein LSm5 [K12624]
lsm6 (137600533): U6 snRNA-associated Sm-like protein LSm6 [K12625]
lsm7 (137599111): U6 snRNA-associated Sm-like protein LSm7 [K12626]
lsm8 (137589431): U6 snRNA-associated Sm-like protein LSm8 [K12627]
dhx36 (137596234): (RefSeq) ATP-dependent DNA/RNA helicase DHX36 [K14442; EC 5.6.2.6]
137588255: protein Tob/BTG [K14443]
btg1 (137589121): protein Tob/BTG [K14443]
137601470: protein Tob/BTG [K14443]
si:dkey-79d12.5 (137601893): protein Tob/BTG [K14443]
137604110: protein Tob/BTG [K14443]
btg4 (137606607): protein Tob/BTG [K14443]
tob1a (137609685): protein Tob/BTG [K14443]
137610358: protein Tob/BTG [K14443]
zgc:103759 (137608159): (RefSeq) U8 snoRNA-decapping enzyme [K16855; EC 3.6.1.62, 3.6.1.64]
dis3l (137594280): DIS3-like exonuclease 1 [K18681; EC 3.1.13.-]

The pathway described above: RNA degradation - Antennarius striatus (striated frogfish)
KEGG pathway astr03018
Class: Genetic Information Processing > Folding, sorting and degradation
